Aradu.NM9RP targets
Arachis duranensis, PlantRegMap

Method: promoter scan with the factor's binding motif, no further support

Genes with the motif in their promoter (975):
Aradu.01IYU, Aradu.02CFW, Aradu.02NZN, Aradu.0361Y, Aradu.04BLT, Aradu.05LIY, Aradu.05TUW, Aradu.06TYQ, Aradu.08TAH, Aradu.08UAJ, Aradu.097K8, Aradu.09C5G, Aradu.0AU5N, Aradu.0E2FW, Aradu.0F2HD, Aradu.0F8XV, Aradu.0G2ML, Aradu.0G9H8, Aradu.0GA7N, Aradu.0GB26, Aradu.0L0FQ, Aradu.0LB5P, Aradu.0LF9F, Aradu.0MF46, Aradu.0QK6U,
Aradu.0S6LE, Aradu.0T6MF, Aradu.0U7B0, Aradu.0VM7C, Aradu.0VY5S, Aradu.0WM6L, Aradu.0X4TI, Aradu.0Z2ZN, Aradu.104Z2, Aradu.10JS7, Aradu.10YCG, Aradu.132XZ, Aradu.134RU, Aradu.13BEB, Aradu.13J3H, Aradu.141YM, Aradu.14DW0, Aradu.151MH, Aradu.16AT8, Aradu.16YW2, Aradu.17JBY, Aradu.1C345, Aradu.1ED5Z, Aradu.1F1FD, Aradu.1J0IW,
Aradu.1J279, Aradu.1L1P8, Aradu.1L75J, Aradu.1S9TS, Aradu.1X3CT, Aradu.1X84T, Aradu.1Y3FC, Aradu.1Y6VN, Aradu.1YP1S, Aradu.20IMG, Aradu.21HVR, Aradu.21REK, Aradu.21Y0T, Aradu.220N3, Aradu.22G7E, Aradu.237HP, Aradu.24A4H, Aradu.254QE, Aradu.25KN6, Aradu.25YD7, Aradu.27A1J, Aradu.27GS4, Aradu.2879T, Aradu.28K5D, Aradu.2B3TA,
Aradu.2B55X, Aradu.2BK8J, Aradu.2C8QX, Aradu.2I2C0, Aradu.2J2S3, Aradu.2LH1B, Aradu.2NW4N, Aradu.2SQ9G, Aradu.2TW3V, Aradu.2W3AB, Aradu.2YI9N, Aradu.301P6, Aradu.3077T, Aradu.30JS6, Aradu.30Y6C, Aradu.31UBA, Aradu.331KQ, Aradu.33MT0, Aradu.347A2, Aradu.348PZ, Aradu.35HL5, Aradu.35LC8, Aradu.37H02, Aradu.37MW6, Aradu.393MX,
Aradu.398F4, Aradu.39DBI, Aradu.3A52X, Aradu.3E1Z0, Aradu.3E1ZE, Aradu.3GW6C, Aradu.3H15Z, Aradu.3KF1I, Aradu.3LH41, Aradu.3M2V6, Aradu.3SL3S, Aradu.3UB0L, Aradu.3V1LI, Aradu.3XX5T, Aradu.3Y507, Aradu.3Y7V6, Aradu.404XL, Aradu.40CKU, Aradu.40VD3, Aradu.41HRG, Aradu.41VN6, Aradu.43GMM, Aradu.43KMV, Aradu.43YRA, Aradu.45Q1G,
Aradu.477E5, Aradu.4A356, Aradu.4A8AD, Aradu.4AQ1Z, Aradu.4B6K6, Aradu.4KH6I, Aradu.4LY04, Aradu.4N852, Aradu.4Q300, Aradu.4S1TT, Aradu.4VH05, Aradu.4W183, Aradu.4W3J6, Aradu.4W8L7, Aradu.50RNX, Aradu.5296S, Aradu.52SQW, Aradu.53LCI, Aradu.54930, Aradu.54E80, Aradu.54FFT, Aradu.56K2N, Aradu.56UXQ, Aradu.576MC, Aradu.58WGM,
Aradu.592LJ, Aradu.5FE5C, Aradu.5H3U4, Aradu.5L500, Aradu.5L8S5, Aradu.5P7KT, Aradu.5Q23Z, Aradu.5T28Z, Aradu.5T969, Aradu.5TM0N, Aradu.5VG6J, Aradu.5W566, Aradu.5YR7S, Aradu.60DJV, Aradu.61Y68, Aradu.628VW, Aradu.63EET, Aradu.66038, Aradu.697QD, Aradu.6C6CA, Aradu.6D9LS, Aradu.6F4WT, Aradu.6HF2M, Aradu.6HT53, Aradu.6I89B,
Aradu.6L6C0, Aradu.6M72T, Aradu.6Q40C, Aradu.6S9EF, Aradu.6T8XV, Aradu.6T93Q, Aradu.6U6NX, Aradu.6WC85, Aradu.6X6HU, Aradu.6YC1F, Aradu.70U4X, Aradu.71U9H, Aradu.725QH, Aradu.73YP0, Aradu.75IX3, Aradu.75PQX, Aradu.75PUH, Aradu.77BXL, Aradu.780AB, Aradu.790V9, Aradu.79NM3, Aradu.79SZB, Aradu.7A6JJ, Aradu.7BX4H, Aradu.7C164,
Aradu.7E2JG, Aradu.7H1SC, Aradu.7H4PH, Aradu.7I2FT, Aradu.7J2XB, Aradu.7JR4N, Aradu.7K98C, Aradu.7M3LI, Aradu.7P5DH, Aradu.7P8BC, Aradu.7Q4MS, Aradu.7SJ8W, Aradu.7SK0N, Aradu.7V00N, Aradu.7X3WY, Aradu.7X679, Aradu.7Y15X, Aradu.82E6Z, Aradu.82LRT, Aradu.82M1H, Aradu.82Y0S, Aradu.82YXZ, Aradu.83I6G, Aradu.83NKD, Aradu.85KYS,
Aradu.86EG6, Aradu.87ANX, Aradu.89I67, Aradu.89SPH, Aradu.8AT25, Aradu.8D42Y, Aradu.8E6X3, Aradu.8ET3H, Aradu.8GQ9X, Aradu.8GS2N, Aradu.8LR0G, Aradu.8LS3T, Aradu.8M02Z, Aradu.8SK98, Aradu.8U7GX, Aradu.8UD68, Aradu.8X0MM, Aradu.8XH8T, Aradu.8Z3KQ, Aradu.8ZR8X, Aradu.90NM3, Aradu.90S6X, Aradu.914GP, Aradu.916CV, Aradu.93RUZ,
Aradu.94A7W, Aradu.94PKC, Aradu.94SRB, Aradu.9645F, Aradu.98KS9, Aradu.9A2T0, Aradu.9AT7R, Aradu.9D9ZT, Aradu.9E8FC, Aradu.9F1L9, Aradu.9G7ZS, Aradu.9H7UC, Aradu.9JQ04, Aradu.9KW9X, Aradu.9L9XR, Aradu.9M7ZZ, Aradu.9M8EF, Aradu.9PF9H, Aradu.9R3M6, Aradu.9W6N4, Aradu.9WH4P, Aradu.9Z0RX, Aradu.A0BQI, Aradu.A0Z5X, Aradu.A16BS,
Aradu.A2F1I, Aradu.A2GGT, Aradu.A3A3K, Aradu.A3F42, Aradu.A44JR, Aradu.A5KPD, Aradu.A7DR3, Aradu.A7GM3, Aradu.A92BZ, Aradu.A9N5F, Aradu.A9QYT, Aradu.AD0UP, Aradu.AFT57, Aradu.AG70H, Aradu.AJ236, Aradu.AJ269, Aradu.AMI7N, Aradu.AP3A5, Aradu.AS0YA, Aradu.AU74Y, Aradu.AZ96U, Aradu.B039Q, Aradu.B0RGQ, Aradu.B1I4A, Aradu.B266P,
Aradu.B2ECK, Aradu.B37KY, Aradu.B4EL8, Aradu.B4JF5, Aradu.B4JL3, Aradu.B6W9G, Aradu.B80WC, Aradu.B8FPQ, Aradu.BES66, Aradu.BFS6F, Aradu.BIW4R, Aradu.BK8YY, Aradu.BL1S9, Aradu.BM69P, Aradu.BM9RZ, Aradu.BN0HH, Aradu.BN3DF, Aradu.BN4MX, Aradu.BP7VP, Aradu.BQ1HC, Aradu.BQ759, Aradu.BV7FJ, Aradu.BZ66H, Aradu.C1Q0A, Aradu.C3N87,
Aradu.C5RF6, Aradu.C6D4N, Aradu.C702B, Aradu.C826W, Aradu.C9H0X, Aradu.C9WV0, Aradu.CA14N, Aradu.CA1EG, Aradu.CFW7L, Aradu.CH045, Aradu.CI3JS, Aradu.CJ964, Aradu.CK8F4, Aradu.CLL9W, Aradu.CM8HC, Aradu.CPH08, Aradu.CT18S, Aradu.CW86R, Aradu.CXF8V, Aradu.CZW32, Aradu.D0NAW, Aradu.D0Z4W, Aradu.D1NDC, Aradu.D1UJN, Aradu.D28ER,
Aradu.D2MSY, Aradu.D2VEF, Aradu.D32JJ, Aradu.D3EX9, Aradu.D3JKD, Aradu.D3L2C, Aradu.D3YFW, Aradu.D7A0B, Aradu.D7VWN, Aradu.D8CWI, Aradu.D8MJE, Aradu.D8TEB, Aradu.D8TXM, Aradu.D9FL7, Aradu.D9ISK, Aradu.DA6VK, Aradu.DB78U, Aradu.DDR40, Aradu.DEM7Q, Aradu.DIK5R, Aradu.DM4CY, Aradu.DMI6F, Aradu.DS8WF, Aradu.DUE28, Aradu.DUR94,
Aradu.DZR3W, Aradu.E01TZ, Aradu.E1M5Z, Aradu.E2CMU, Aradu.E33FJ, Aradu.E3BM6, Aradu.E3UD5, Aradu.E4PH8, Aradu.E52Z4, Aradu.E5ATX, Aradu.E5B2R, Aradu.E5CXW, Aradu.E6DEX, Aradu.E6XL1, Aradu.E6YUV, Aradu.E9QI4, Aradu.E9WFI, Aradu.EAW11, Aradu.EC244, Aradu.ECQ2V, Aradu.EE9QT, Aradu.EF798, Aradu.EH11Z, Aradu.EL6GV, Aradu.EN7Z6,
Aradu.EPT23, Aradu.EU3KX, Aradu.EV0S1, Aradu.EWH58, Aradu.EX5YL, Aradu.EZ75F, Aradu.F0186, Aradu.F0X60, Aradu.F1B2T, Aradu.F1FNP, Aradu.F283S, Aradu.F2QXB, Aradu.F2ZMT, Aradu.F3H3T, Aradu.F5TUU, Aradu.F7DPM, Aradu.F9SP6, Aradu.FAP0S, Aradu.FF0MA, Aradu.FFA13, Aradu.FI298, Aradu.FJ2MK, Aradu.FJ3E7, Aradu.FLL7U, Aradu.FMR9S,
Aradu.FN6IF, Aradu.FRW8A, Aradu.FSI5B, Aradu.FT7IR, Aradu.FV83T, Aradu.FWV05, Aradu.FZ3I8, Aradu.G14RK, Aradu.G1B43, Aradu.G3RX1, Aradu.G54CE, Aradu.G5LF8, Aradu.G5UQY, Aradu.G6ZA5, Aradu.G713T, Aradu.G8T76, Aradu.G9044, Aradu.G99GB, Aradu.G9DQQ, Aradu.G9K9R, Aradu.GC1Z5, Aradu.GD1IX, Aradu.GDA41, Aradu.GDH79, Aradu.GPT8Y,
Aradu.GQD5X, Aradu.GVC6C, Aradu.GX25B, Aradu.GX4Q5, Aradu.GX5W4, Aradu.GXE9H, Aradu.H1H36, Aradu.H23BN, Aradu.H34VM, Aradu.H3QTB, Aradu.H3SUQ, Aradu.H46EZ, Aradu.H78AL, Aradu.H7CI5, Aradu.HC4TT, Aradu.HGM1X, Aradu.HI72E, Aradu.HIK92, Aradu.HJI9Q, Aradu.HMU6L, Aradu.HP39D, Aradu.HRY5Q, Aradu.HS2H7, Aradu.HT97N, Aradu.HTR0R,
Aradu.HUH6K, Aradu.HVW3A, Aradu.HW7MK, Aradu.HWT05, Aradu.HX36X, Aradu.HX6U0, Aradu.HY0IE, Aradu.HY69I, Aradu.HZL2S, Aradu.I08Z6, Aradu.I0LXU, Aradu.I1SW1, Aradu.I3NDS, Aradu.I4VPY, Aradu.I4YJI, Aradu.I4YNH, Aradu.I6169, Aradu.I6K6Y, Aradu.I6VUB, Aradu.I722Z, Aradu.I7XQM, Aradu.I88HR, Aradu.I8R5I, Aradu.I8ZUP, Aradu.I957I,
Aradu.I9QSB, Aradu.IAV7T, Aradu.IB82H, Aradu.IBG9B, Aradu.IBY74, Aradu.IDL2G, Aradu.IDU2U, Aradu.IEW5N, Aradu.IGF5Q, Aradu.II5I9, Aradu.IM5C6, Aradu.IME0P, Aradu.IMH3N, Aradu.IT4JF, Aradu.IYI0S, Aradu.IZ0CE, Aradu.J1G4Q, Aradu.J1P2T, Aradu.J2P5E, Aradu.J3TE5, Aradu.J3U5D, Aradu.J49L2, Aradu.J4FDW, Aradu.J4K92, Aradu.J5LJF,
Aradu.J6GHV, Aradu.J7Y5Y, Aradu.J85DC, Aradu.J86YI, Aradu.J8XFK, Aradu.J9U19, Aradu.JA4ZV, Aradu.JB8YB, Aradu.JG0ME, Aradu.JQ7NV, Aradu.JQG3M, Aradu.JRH9X, Aradu.JTA11, Aradu.JV73Y, Aradu.JV8RS, Aradu.JYE6D, Aradu.K00WP, Aradu.K17EL, Aradu.K1K3V, Aradu.K2Q8R, Aradu.K2UJH, Aradu.K3JP3, Aradu.K4APN, Aradu.K4NTV, Aradu.K4NXS,
Aradu.K5CZR, Aradu.K63NX, Aradu.K6EFY, Aradu.K7LGT, Aradu.K8BR4, Aradu.K9UV7, Aradu.KD0CV, Aradu.KD75T, Aradu.KDR78, Aradu.KGX2I, Aradu.KHH68, Aradu.KHJ4B, Aradu.KI3RY, Aradu.KL2T4, Aradu.KL6Y0, Aradu.KL8FZ, Aradu.KM6IR, Aradu.KNX76, Aradu.KPJ13, Aradu.KQC8C, Aradu.KS17M, Aradu.KT0CJ, Aradu.KZ4HC, Aradu.KZ6FY, Aradu.L0GI8,
Aradu.L0ZIY, Aradu.L1B9Z, Aradu.L1FL0, Aradu.L1QNF, Aradu.L1TQM, Aradu.L2AF6, Aradu.L2XCF, Aradu.L3GIE, Aradu.L4JUN, Aradu.L5N5V, Aradu.L61KF, Aradu.L6Y86, Aradu.L7R2A, Aradu.L80FI, Aradu.L839P, Aradu.L8CA4, Aradu.L8SVN, Aradu.LA8W4, Aradu.LAC79, Aradu.LBM8H, Aradu.LBT1F, Aradu.LC0RE, Aradu.LD35V, Aradu.LJC5T, Aradu.LN5U5,
Aradu.LP9E6, Aradu.LQN4T, Aradu.LSE2Y, Aradu.LUG5M, Aradu.LV51Z, Aradu.LV7AT, Aradu.LVQ5H, Aradu.LX7AK, Aradu.M1GZN, Aradu.M1IA1, Aradu.M1JE3, Aradu.M1RQT, Aradu.M1U5G, Aradu.M3CK1, Aradu.M3E53, Aradu.M45DS, Aradu.M4U01, Aradu.M5WCG, Aradu.M6A6Z, Aradu.M7W99, Aradu.M89BE, Aradu.M8IWB, Aradu.M8KJJ, Aradu.MAS03, Aradu.MBT6D,
Aradu.MFA2R, Aradu.MGI6J, Aradu.MH9NW, Aradu.MIN9E, Aradu.MJ7TV, Aradu.MK13L, Aradu.MK81W, Aradu.ML5PW, Aradu.ML8EZ, Aradu.MMU59, Aradu.MQF7Y, Aradu.MRP2T, Aradu.MTA5N, Aradu.MTE62, Aradu.MVT4J, Aradu.MW11Y, Aradu.MW1NF, Aradu.MZ0IC, Aradu.N214F, Aradu.N2IL4, Aradu.N3IWP, Aradu.N3V6K, Aradu.N47AG, Aradu.N55CW, Aradu.N64IJ,
Aradu.N6KSU, Aradu.N7MUQ, Aradu.N8RFP, Aradu.N9YSB, Aradu.NA077, Aradu.NBY0S, Aradu.NFH0D, Aradu.NMZ3U, Aradu.NP2GT, Aradu.NRC6G, Aradu.NSW78, Aradu.NYJ6A, Aradu.NZ2S3, Aradu.P1A1F, Aradu.P2B76, Aradu.P2N5M, Aradu.P2TGB, Aradu.P47M2, Aradu.P4GQV, Aradu.P81TA, Aradu.P8TUV, Aradu.P8VXJ, Aradu.PE5Z3, Aradu.PI8QK, Aradu.PJ78V,
Aradu.PK4JR, Aradu.PKD6Q, Aradu.PNK3K, Aradu.PP2S4, Aradu.PPK9L, Aradu.PQ485, Aradu.PSJ98, Aradu.PV5AH, Aradu.PWV09, Aradu.PXA74, Aradu.Q00GR, Aradu.Q044S, Aradu.Q07SN, Aradu.Q097W, Aradu.Q15IZ, Aradu.Q1VWH, Aradu.Q228D, Aradu.Q2W1L, Aradu.Q2WGT, Aradu.Q330Y, Aradu.Q3CVS, Aradu.Q454W, Aradu.Q4C71, Aradu.Q4JMF, Aradu.Q50YX,
Aradu.Q5BFV, Aradu.Q5UQV, Aradu.Q65MQ, Aradu.Q8FV3, Aradu.Q8Q73, Aradu.Q8TYH, Aradu.Q8UNU, Aradu.Q9FU4, Aradu.QA3MD, Aradu.QF28B, Aradu.QFD13, Aradu.QJ0HH, Aradu.QKC9X, Aradu.QL7M2, Aradu.QLC73, Aradu.QMJ1T, Aradu.QN5ZJ, Aradu.QQ49L, Aradu.QR4H0, Aradu.QT7U9, Aradu.QUR5S, Aradu.QWP4U, Aradu.QX5DL, Aradu.QX6MG, Aradu.QXB0J,
Aradu.QXN9V, Aradu.R0QSC, Aradu.R14G0, Aradu.R1S51, Aradu.R1YCF, Aradu.R2B96, Aradu.R392I, Aradu.R403Z, Aradu.R4XLV, Aradu.R5W1T, Aradu.R6HZB, Aradu.R700S, Aradu.R70YZ, Aradu.R72MD, Aradu.R7UVV, Aradu.R8UZU, Aradu.R8Z9M, Aradu.R90L7, Aradu.R97B5, Aradu.R9HS1, Aradu.R9TMR, Aradu.RA7PE, Aradu.RB3TY, Aradu.RBT52, Aradu.RC4V1,
Aradu.RF92Q, Aradu.RG8LQ, Aradu.RI7MX, Aradu.RN59F, Aradu.RP5AZ, Aradu.RQ464, Aradu.RQQ24, Aradu.RR91N, Aradu.RSI8W, Aradu.RUK3P, Aradu.RV0E2, Aradu.RW9GA, Aradu.RYQ8I, Aradu.S0RR4, Aradu.S1SG6, Aradu.S39IQ, Aradu.S3YJN, Aradu.S5JZI, Aradu.S68YF, Aradu.S7S1Y, Aradu.S7SVA, Aradu.S821T, Aradu.S9ZT8, Aradu.SBB2J, Aradu.SD45B,
Aradu.SDR46, Aradu.SK7C1, Aradu.SN8SI, Aradu.SPV18, Aradu.SRM2Y, Aradu.SS1XD, Aradu.SSN7P, Aradu.SSV2N, Aradu.ST036, Aradu.SUS70, Aradu.SVI3N, Aradu.SW1CB, Aradu.SX0Q7, Aradu.T09Z3, Aradu.T1DCS, Aradu.T1IKR, Aradu.T5517, Aradu.T554L, Aradu.T5EWH, Aradu.T6B66, Aradu.T7CCI, Aradu.T7HWZ, Aradu.T9MSY, Aradu.T9YFU, Aradu.T9YMT,
Aradu.TB877, Aradu.TC69C, Aradu.TF1N7, Aradu.TF4C3, Aradu.TG6JS, Aradu.TGL7C, Aradu.TH3YB, Aradu.THA4X, Aradu.TI16A, Aradu.TIT96, Aradu.TKT5W, Aradu.TP87H, Aradu.TQ2W0, Aradu.TS5IT, Aradu.TU52P, Aradu.TZ4CE, Aradu.U0LB0, Aradu.U2639, Aradu.U31XK, Aradu.U3IZ9, Aradu.U3N78, Aradu.U4CD7, Aradu.U4ZU0, Aradu.U5UM6, Aradu.U5WQ0,
Aradu.U79FN, Aradu.U7SFR, Aradu.UA6JC, Aradu.UB8LQ, Aradu.UF3P6, Aradu.UI4QX, Aradu.UJ3AM, Aradu.UM9AF, Aradu.UP0S8, Aradu.UQR72, Aradu.UR751, Aradu.USC1D, Aradu.UWB88, Aradu.UX2LU, Aradu.UX6F3, Aradu.UXG76, Aradu.UZ2DQ, Aradu.UZT5W, Aradu.V09JZ, Aradu.V2CUT, Aradu.V4ARJ, Aradu.V5SB4, Aradu.V5VA4, Aradu.V6FA2, Aradu.V6U4I,
Aradu.V7RU0, Aradu.V87T3, Aradu.V8MVM, Aradu.V92BV, Aradu.V9JQG, Aradu.VA5QQ, Aradu.VB4H3, Aradu.VB6WV, Aradu.VB832, Aradu.VE12K, Aradu.VG3CJ, Aradu.VH19Q, Aradu.VK72F, Aradu.VKF10, Aradu.VL3IZ, Aradu.VND9R, Aradu.VP0KA, Aradu.VR9HJ, Aradu.VS3UG, Aradu.VU660, Aradu.VW5I8, Aradu.VW9JZ, Aradu.VWQ48, Aradu.VXD1Z, Aradu.VYL3S,
Aradu.W0P9E, Aradu.W1GIR, Aradu.W2R37, Aradu.W2TUX, Aradu.W3M4K, Aradu.W3Q5D, Aradu.W4P5R, Aradu.W4RCV, Aradu.W5HLP, Aradu.W67TR, Aradu.W6WUP, Aradu.W7U8K, Aradu.W8PQD, Aradu.WCG6B, Aradu.WD6T5, Aradu.WG6C7, Aradu.WI4BU, Aradu.WJ0JT, Aradu.WMG0K, Aradu.WQY6T, Aradu.WRQ70, Aradu.WS82F, Aradu.WVP33, Aradu.WYK0Z, Aradu.X1IG8,
Aradu.X29NW, Aradu.X5CSZ, Aradu.X5K3E, Aradu.X62Q9, Aradu.X6LRW, Aradu.X6QN1, Aradu.X7LLL, Aradu.X8RD5, Aradu.X8UVW, Aradu.X9ETM, Aradu.XD1IH, Aradu.XFR5L, Aradu.XI9S9, Aradu.XL7AT, Aradu.XM8V9, Aradu.XN3IU, Aradu.XRA1G, Aradu.XU9T7, Aradu.XUN74, Aradu.XW267, Aradu.XY9F4, Aradu.Y0AR8, Aradu.Y11EH, Aradu.Y1F6Q, Aradu.Y23WY,
Aradu.Y3I8Z, Aradu.Y5W87, Aradu.Y6WCA, Aradu.Y7HLB, Aradu.Y8SPF, Aradu.Y966U, Aradu.YAN6P, Aradu.YAN97, Aradu.YB7BD, Aradu.YD7CK, Aradu.YFQ3P, Aradu.YL0G7, Aradu.YLG36, Aradu.YLV00, Aradu.YN1Y7, Aradu.YTC49, Aradu.YU74D, Aradu.YWC0U, Aradu.YY1U3, Aradu.Z0G82, Aradu.Z16E3, Aradu.Z2ZEN, Aradu.Z4TL3, Aradu.Z5B3Q, Aradu.Z5HS0,
Aradu.Z5MWA, Aradu.Z5PZW, Aradu.Z6CBC, Aradu.Z6X3K, Aradu.Z7TG8, Aradu.Z8JSI, Aradu.Z8SSD, Aradu.Z8XIW, Aradu.Z9DZQ, Aradu.Z9KZ4, Aradu.ZAH3P, Aradu.ZCN8Z, Aradu.ZD7QJ, Aradu.ZE3IA, Aradu.ZH6RA, Aradu.ZL9WR, Aradu.ZM6PA, Aradu.ZM6V8, Aradu.ZQ8HD, Aradu.ZQT6A, Aradu.ZSF73, Aradu.ZTT42, Aradu.ZU0H3, Aradu.ZX64D, Aradu.ZY91A
